Organism: Beta vulgaris
Source: MapMan bin assignment (PLAZA 5.0)

Genes assigned to this bin (3):
- EL10Ac1g00889
- EL10Ac1g00891
- EL10Ac6g13936

MapMan bin: Amino acid metabolism > degradation > aromatic amino acid > tyrosine > maleylacetoacetate isomerase
Identifier: 4.2.8.4.3
Parent bin: Amino acid metabolism > degradation > aromatic amino acid > tyrosine
